Organism: Sus scrofa

Inferred computationally, by protein orthology, from the curated human pathway; names of forms and residue numbers follow that pathway's proteins.

Steps, following the curated links (steps without a link are placed after those that make their inputs):

1. Pyridoxine is phosphorylated
PDX + ATP => ADP + PDXP
Compartment: cytosol
Enzyme or catalyst: 2xPDXK:2xZn2+, pyridoxal kinase activity (EC 2.7.1.35)
Where:
  PDX = pyridoxine
  PDXP = pyridoxine 5'-phosphate
  2xPDXK:2xZn2+ = complex of 2 Zn2+, 2 PDXK
PMID: 15249053, 10987144
Leads to: step 2

2. 2xPNPO:2xFMN oxidizes PDXP to PXLP
O2 + PDXP => PXLP + H2O2
Compartment: cytosol
Enzyme or catalyst: 2xPNPO:2xFMN, pyridoxamine phosphate oxidase activity (EC 1.4.3.5)
Where:
  PXLP = pyridoxal 5'-phosphate(2-)
  2xPNPO:2xFMN = complex of 2 PNPO, 2 FMN
PMID: 15182361

3. Pyridoxamine is phosphorylated
PXA + ATP => ADP + PXAP
Compartment: cytosol
Enzyme or catalyst: 2xPDXK:2xZn2+, pyridoxal kinase activity (EC 2.7.1.35)
Where:
  PXA = pyridoxamine
  PXAP = pyridoxamine 5'-phosphate
PMID: 15249053, 10987144
Leads to: step 4

4. 2xPNPO:2xFMN oxidizes PXAP to PXLP
O2 + PXAP + H2O => PXLP + H2O2 + NH4+
Compartment: cytosol
Enzyme or catalyst: 2xPNPO:2xFMN, pyridoxamine phosphate oxidase activity (EC 1.4.3.5)
PMID: 15182361

5. AOX1 oxidises PXL to PDXate
O2 + H2O + PXL => PDXate + H2O2
Compartment: cytosol
Enzyme or catalyst: 2xAOX1:cofactors, aldehyde oxidase activity (EC 1.2.3.1)
Where:
  PXL = pyridoxal
  PDXate = 4-pyridoxate
  2xAOX1:cofactors = complex of 2 AOX1:cofactors
  AOX1:cofactors = complex of MPT, AOX1, FAD(3-), 2 (4Fe-4S)(2+)
  MPT = molybdopterin
  (4Fe-4S)(2+) = tetra-mu3-sulfido-tetrairon(2+)
PMID: 22279051

6. 2xPDXK:2xZn2+ phosphorylates PXL
ATP + PXL => ADP + PXLP
Compartment: cytosol
Enzyme or catalyst: 2xPDXK:2xZn2+, pyridoxal kinase activity (EC 2.7.1.35)
PMID: 15249053, 10987144

Genes (3): AOX1, PDXK, PNPO

Pathway: Vitamin B6 activation to pyridoxal phosphate
Reactome R-SSC-964975; GO: vitamin B6 metabolic process (GO:0042816)

Part of: Metabolism of water-soluble vitamins and cofactors

PMID: 10024608